Organism: Gloeomargarita lithophora Alchichica-D10. Proteins placed by automatic annotation (unreviewed entries).

Sub-pathway: D-glyceraldehyde 3-phosphate and acetaldehyde from 2-deoxy-alpha-D-ribose 1-phosphate
Step 2 of 2: deoxyribose-phosphate aldolase (EC 4.1.2.4). Genes: deoC (GlitD10_2987, A0A1J0AHA9)
  2-deoxy-D-ribose 5-phosphate = D-glyceraldehyde 3-phosphate + acetaldehyde [RHEA:12821]

Pathway: 2-deoxy-D-ribose 1-phosphate degradation (carbohydrate degradation) in Gloeomargarita lithophora Alchichica-D10.
